Pathway: Oxidative phosphorylation - Papilio xuthus (Asian swallowtail)
KEGG pathway pxu00190
Organism: Papilio xuthus (Asian swallowtail) (Eukaryotes > Animals > Insects > Lepidoptera)
Derived from the reference map by orthology, which does not show that the pathway is active here.
Class: Metabolism > Energy metabolism

## Reactions
Succinate + Quinone => Fumarate + Hydroquinone. Quinone + Succinate <=> Hydroquinone + Fumarate (R02164, EC 1.3.5.1). Catalysed by succinate dehydrogenase (ubiquinone) flavoprotein subunit: 106113892, SdhA (106126733); succinate dehydrogenase (ubiquinone) iron-sulfur subunit: 106116130, 106120676; succinate dehydrogenase (ubiquinone) cytochrome b560 subunit: 106113894, 106122134; succinate dehydrogenase (ubiquinone) membrane anchor subunit: SdhD (106119945).
Ubiquinone + NADH + H+ => Ubiquinol + NAD+. Ubiquinone + NADH + H+ + 4 H+ <=> Ubiquinol + NAD+ + 4 H+ (R11945, EC 7.1.1.2). Catalysed by NADH-ubiquinone oxidoreductase chain 1: 106116406, ND1 (26836895); NADH-ubiquinone oxidoreductase chain 2: 106121442, ND2 (26836900); NADH-ubiquinone oxidoreductase chain 3: 106113038, ND3 (26836904); NADH-ubiquinone oxidoreductase chain 4: 106115606, ND4 (26836892); NADH-ubiquinone oxidoreductase chain 4L: ND4L (26836883); NADH-ubiquinone oxidoreductase chain 5: 106118026, ND5 (26836891); NADH-ubiquinone oxidoreductase chain 6: ND6 (26836894); NADH dehydrogenase (ubiquinone) Fe-S protein 1: 106118864, ND-75 (106126787); NADH dehydrogenase (ubiquinone) Fe-S protein 2: 106118160, ND-49 (106123925); NADH dehydrogenase (ubiquinone) Fe-S protein 3: ND-30 (106114048), 106124180; NADH dehydrogenase (ubiquinone) Fe-S protein 7: 106115634, 106120227; NADH dehydrogenase (ubiquinone) Fe-S protein 8: Ndufs8 (106121052), 106126496; NADH dehydrogenase (ubiquinone) flavoprotein 1: ND-51 (106127657); NADH dehydrogenase (ubiquinone) flavoprotein 2: ND-24 (106121044), 106124183.
Ubiquinone + Succinate <=> Ubiquinol + Fumarate (R13223, EC 1.3.5.1). Catalysed by succinate dehydrogenase (ubiquinone) flavoprotein subunit: 106113892, SdhA; succinate dehydrogenase (ubiquinone) iron-sulfur subunit: 106116130, 106120676.

## Other genes on the map
ND-18 (106114084): NADH dehydrogenase [ubiquinone] iron-sulfur protein 4, mitochondrial [K03937]
106114118: NADH dehydrogenase [ubiquinone] iron-sulfur protein 5-like [K03938]
106114155: NADH dehydrogenase [ubiquinone] iron-sulfur protein 5-like [K03938]
ND-13A (106127594): NADH dehydrogenase [ubiquinone] iron-sulfur protein 6, mitochondrial [K03939]
106124690: NADH dehydrogenase [ubiquinone] 1 alpha subcomplex subunit 1 [K03945]
ND-B8 (106114633): NADH dehydrogenase [ubiquinone] 1 alpha subcomplex subunit 2 [K03946]
ND-MLRQ (106117137): cytochrome c oxidase subunit NDUFA4 [K03948]
ND-13B (106124616): NADH dehydrogenase [ubiquinone] 1 alpha subcomplex subunit 5 [K03949]
106115851: NADH dehydrogenase [ubiquinone] 1 alpha subcomplex subunit 6-like [K03950]
106115979: NADH dehydrogenase [ubiquinone] 1 alpha subcomplex subunit 6-like [K03950]
106117680: NADH dehydrogenase [ubiquinone] 1 alpha subcomplex subunit 7-like [K03951]
106124018: NADH dehydrogenase [ubiquinone] 1 alpha subcomplex subunit 8-like [K03952]
ND-39 (106123451): NADH dehydrogenase [ubiquinone] 1 alpha subcomplex subunit 9, mitochondrial [K03953]
ND-42 (106128120): NADH dehydrogenase [ubiquinone] 1 alpha subcomplex subunit 10, mitochondrial [K03954]
ND-ACP (106119614): acyl carrier protein, mitochondrial isoform X1 [K03955]
ND-B14.7 (106114087): NADH dehydrogenase [ubiquinone] 1 alpha subcomplex subunit 11 [K03956]
106114327: NADH dehydrogenase [ubiquinone] 1 alpha subcomplex subunit 11-like [K03956]
ND-B17.2 (106124086): probable NADH dehydrogenase [ubiquinone] 1 alpha subcomplex subunit 12 [K11352]
106126203: probable NADH dehydrogenase [ubiquinone] 1 alpha subcomplex subunit 12 [K11352]
ND-B16.6 (106119329): NADH dehydrogenase [ubiquinone] 1 alpha subcomplex subunit 13 [K11353]
106115661: NADH dehydrogenase [ubiquinone] 1 beta subcomplex subunit 2, mitochondrial-like [K03958]
ND-B12 (106116170): NADH dehydrogenase [ubiquinone] 1 beta subcomplex subunit 3 [K03959]
ND-B15 (106116717): uncharacterized protein LOC106116717 [K03960]
ND-SGDH (106126786): NADH dehydrogenase [ubiquinone] 1 beta subcomplex subunit 5, mitochondrial [K03961]
ND-B17 (106123932): uncharacterized protein LOC106123932 [K03962]
ND-B18 (106125334): NADH dehydrogenase [ubiquinone] 1 beta subcomplex subunit 7 [K03963]
ND-ASHI (106116986): NADH dehydrogenase [ubiquinone] 1 beta subcomplex subunit 8, mitochondrial [K03964]
106125384: NADH dehydrogenase [ubiquinone] 1 beta subcomplex subunit 9-like [K03965]
ND-B22 (106126790): NADH dehydrogenase [ubiquinone] 1 beta subcomplex subunit 9 [K03965]
ND-PDSW (106118871): NADH dehydrogenase [ubiquinone] 1 beta subcomplex subunit 10 [K03966]
ND-B14.5B (106127810): NADH dehydrogenase [ubiquinone] 1 subunit C2 [K03968]
106113688: ubiquinol-cytochrome c reductase iron-sulfur subunit-like [K00411; EC 7.1.1.8]
RFeSP (106118251): cytochrome b-c1 complex subunit Rieske, mitochondrial [K00411; EC 7.1.1.8]
CYTB (26836888): cytochrome b [K00412]
Cyt-c1 (106121489): cytochrome c1, heme protein, mitochondrial [K00413]
UQCR-C2 (106121411): cytochrome b-c1 complex subunit 2, mitochondrial-like [K00415]
106122426: cytochrome b-c1 complex subunit 2, mitochondrial-like [K00415]
106116427: uncharacterized protein LOC106116427 [K00416]
106117626: cytochrome b-c1 complex subunit 6, mitochondrial-like [K00416]
Uccr (106124421): cytochrome b-c1 complex subunit 7-like [K00417]
UQCR-Q (106123399): cytochrome b-c1 complex subunit 8 [K00418]
Uqcr11 (106120974): uncharacterized protein LOC106120974 [K00420]
Cox10 (106128247): protoheme IX farnesyltransferase, mitochondrial [K02257; EC 2.5.1.141]
106128010: LOW QUALITY PROTEIN: cytochrome c oxidase subunit 3-like [K02262]
COX3 (26836898): cytochrome c oxidase subunit III [K02262]
COX1 (26836910): cytochrome c oxidase subunit I [K02256; EC 7.1.1.9]
COX2 (26836885): cytochrome c oxidase subunit II [K02261]
COX4 (106113329): cytochrome c oxidase subunit 4 isoform 1, mitochondrial [K02263]
106113339: cytochrome c oxidase subunit 4 isoform 1, mitochondrial-like [K02263]
COX5A (106124314): cytochrome c oxidase subunit 5A, mitochondrial [K02264]
106116873: cytochrome c oxidase subunit 5B, mitochondrial-like [K02265]
106120848: cytochrome c oxidase subunit 5B, mitochondrial-like [K02265]
106115640: cytochrome c oxidase subunit 6A1, mitochondrial-like [K02266]
cype (106123855): cytochrome c oxidase subunit 6C [K02268]
106120204: cytochrome c oxidase subunit 7A1, mitochondrial-like [K02270]
106124407: uncharacterized protein LOC106124407 [K02270]
Cox11 (106121156): cytochrome c oxidase assembly protein COX11, mitochondrial [K02258]
106122077: cytochrome c oxidase assembly protein COX15 homolog [K02259; EC 1.17.99.9]
106126663: cytochrome c isoform X1 [K08738]
blw (106114297): ATP synthase subunit alpha, mitochondrial [K02132]
106115874: ATP synthase subunit beta, mitochondrial [K02133; EC 7.1.2.2]
Atpsyn-beta (106115960): ATP synthase subunit beta, mitochondrial-like [K02133; EC 7.1.2.2]
106116688: ATP synthase subunit beta, mitochondrial-like [K02133; EC 7.1.2.2]
106113876: ATP synthase subunit gamma, mitochondrial-like [K02136]
ATPsyngamma (106116031): ATP synthase subunit gamma, mitochondrial [K02136]
ATPsyndelta (106126748): ATP synthase subunit delta, mitochondrial [K02134]
ATPsynO (106121922): ATP synthase subunit O, mitochondrial [K02137]
106113039: LOW QUALITY PROTEIN: ATP synthase subunit a-like [K02126]
ATP6 (26836897): ATP synthase F0 subunit 6 [K02126]
ATPsynB (106121897): ATP synthase subunit b, mitochondrial [K02127]
106126184: ATP synthase subunit b, mitochondrial-like [K02127]
ATPsynC (106113440): ATP synthase lipid-binding protein, mitochondrial [K02128]
106120175: ATP synthase subunit d, mitochondrial-like [K02138]
ATPsynD (106121018): ATP synthase subunit d, mitochondrial [K02138]
106115736: uncharacterized protein LOC106115736 [K02129]
ATPsynE (106122781): ATP synthase subunit e, mitochondrial [K02129]
ATPsynF (106118846): putative ATP synthase subunit f, mitochondrial [K02130]
106117099: ATP synthase subunit g, mitochondrial-like [K02140]
ATPsynG (106124476): ATP synthase subunit g, mitochondrial [K02140]
ATPsynCF6 (106120349): ATP synthase-coupling factor 6, mitochondrial [K02131]
ATP8 (26836903): ATP synthase F0 subunit 8 [K02125]
106121700: V-type proton ATPase catalytic subunit A [K02145; EC 7.1.2.2]
Vha55 (106116386): V-type proton ATPase subunit B [K02147]
Vha44 (106116324): V-type proton ATPase subunit C [K02148]
106119369: V-type proton ATPase subunit D-like isoform X1 [K02149]
106121593: V-type proton ATPase subunit D [K02149]
Vha26 (106116818): V-type proton ATPase subunit E [K02150]
Vha14-1 (106120952): V-type proton ATPase subunit F [K02151]
Vha13 (106113268): V-type proton ATPase subunit G [K02152]
VhaSFD (106126752): V-type proton ATPase subunit H isoform X1 [K02144]
106113836: V-type proton ATPase 116 kDa subunit a isoform 1-like [K02154]
106115774: V-type proton ATPase 116 kDa subunit a isoform 1 isoform X1 [K02154]
Vha100-2 (106115904): V-type proton ATPase 116 kDa subunit a isoform 1 [K02154]
106121000: V-type proton ATPase 116 kDa subunit a isoform 1-like [K02154]
VATPc (106113445): V-type proton ATPase 16 kDa proteolipid subunit [K02155]
VhaPPA1-1 (106125293): V-type proton ATPase 21 kDa proteolipid subunit [K03661]
VhaAC39-1 (106118224): V-type proton ATPase subunit d [K02146]
106118922: V-type proton ATPase subunit e 2-like [K02153]
106122827: V-type proton ATPase subunit e 2-like [K02153]
VhaAC45 (106115633): uncharacterized protein LOC106115633 isoform X1 [K03662]
106115799: uncharacterized protein LOC106115799 [K03662]
Nurf-38 (106119653): inorganic pyrophosphatase [K11726; EC 3.6.1.1]

## Modules complete in this genome
NADH:ubiquinone oxidoreductase, mitochondria (M00142)
NADH dehydrogenase (ubiquinone) Fe-S protein/flavoprotein complex, mitochondria (M00143)
Succinate dehydrogenase (ubiquinone) (M00148)
Cytochrome bc1 complex respiratory unit (M00151)
V-type ATPase, eukaryotes (M00160)
